Pfuscoglaucum (Penicillium-GEMs): echinocandin B biosynthesis
Organism: Penicillium fuscoglaucum
6 reactions and 2 genes.
The model file names no subsystems; reactions are grouped by the subsystem or pathway that their identifiers have in BiGG, VMH, KEGG or MetaCyc, so a group may be only a fragment of its pathway.

1. no name ENZRXN-23715
   ATP + L-ornithine + linoleyl-[acp] => ADP + phosphate + lineolate-L-ornithyl-[acp] + H+  (CCO-CYTOSOL)
   Genes: PfusFM041S041-1g07090 or PfusFM041S122-1g12169

2. exhinocandin synthetase
   lineolate-L-ornithyl-[acp] + L-threonine + ATP => ADP + phosphate + H+ + linoleoyl-L-ornithyl-L-threonyl-[acp]  (CCO-CYTOSOL)
   Genes: PfusFM041S041-1g07090 or PfusFM041S122-1g12169

3. no name ENZRXN-23717
   linoleoyl-L-ornithyl-L-threonyl-[acp] + ATP + trans-4-hydroxy-L-proline => H+ + ADP + phosphate + lineolate-L-ornithine-L-threonine-trans-hydroxy-L-prolyl-[acp]  (CCO-CYTOSOL)
   Genes: PfusFM041S041-1g07090 or PfusFM041S122-1g12169

4. no name ENZRXN-23718
   3-hydroxy-L-homotyrosine + ATP + lineolate-L-ornithine-L-threonine-trans-hydroxy-L-prolyl-[acp] => H+ + phosphate + ADP + lineolate-L-ornithine-L-threonine-trans-hydroxy-L-proline-3-hydroxy-L-homotyrosyl-[acp]  (CCO-CYTOSOL)
   Genes: PfusFM041S041-1g07090 or PfusFM041S122-1g12169

5. no name ENZRXN-23719
   L-threonine + lineolate-L-ornithine-L-threonine-trans-hydroxy-L-proline-3-hydroxy-L-homotyrosyl-[acp] + ATP => phosphate + ADP + H+ + lineolate-L-ornithine-L-threonine-trans-hydroxy-L-proline-3-hydroxy-L-homotyrosine-L-threonyl-[acp]  (CCO-CYTOSOL)
   Genes: PfusFM041S041-1g07090 or PfusFM041S122-1g12169

6. no name ENZRXN-23720
   4-methyl-3-hydroxy-proline + lineolate-L-ornithine-L-threonine-trans-hydroxy-L-proline-3-hydroxy-L-homotyrosine-L-threonyl-[acp] + ATP => phosphate + ADP + H+ + lineolate-L-ornithine-L-threonine-trans-hydroxy-L-proline-3-hydroxy-L-homotyrosine-L-threonine-4-methyl-3-hydroxy-prolyl-[acp]  (CCO-CYTOSOL)
   Genes: PfusFM041S041-1g07090 or PfusFM041S122-1g12169